RNA processing > spliceosome-mediated pre-mRNA splicing > snRNA processing > DSP snRNA processing complex > component *(DSP1)
Solanum tuberosum, MapMan bin assignment (Mercator4 v7, UniTato)

Identifier: 15.1.7.1.1
Parent bin: RNA processing > spliceosome-mediated pre-mRNA splicing > snRNA processing > DSP snRNA processing complex

Genes assigned to this bin (1):
- Sotub02g011360
